AGORA2 Fenollaria timonensis GD5: Starch and sucrose metabolism
Organism: Fenollaria timonensis GD5
7 reactions and 1 gene.

1. Alpha-Amylase, Extracellular (Strch1 -> Strch2), periplasmatic (AMY1epp)
   8 H2O + starch, structure 1 (1,6-{7[1,4-Glc], 4[1,4-Glc]}) → 8 D-glucose + starch, structure 2 (1,6-{2[1,4-Glc], [1,4-Glc]})  (periplasm)

2. Oligo-1, 6-Glucosidase (Strch2 ->Strch3), Extracellular, periplasmatic (O16G2epp)
   H2O + starch, structure 2 (1,6-{2[1,4-Glc], [1,4-Glc]}) → D-glucose + Maltose  (periplasm)

3. 1,4-beta-D-Glucan glucohydrolase (BGLA), EC 3.2.1.21
   cellobiose + H2O → 2 D-glucose  (cytosol)

4. beta-fructofuranosidase (FFSD), EC 3.2.1.26
   H2O + Sucrose 6-phosphate → D-Fructose + D-Glucose 6-phosphate  (cytosol)

5. glycogen synthase (ADPGlc) (GLCS1), EC 2.4.1.21
   ADP alpha-D-glucoside(2-) → ADP + Glycogen + H+  (cytosol)
   Genes: BN3004_RS03510

6. maltose-6-phosphate hydrolase (MALT6PH), EC 3.2.1.122
   H2O + Maltose 6-phosphate → D-Glucose 6-phosphate + D-glucose  (cytosol)

7. trehalose-6-phosphate hydrolase (TRE6PH), EC 3.2.1.93
   H2O + alpha,alpha-Trehalose 6-phosphate → D-Glucose 6-phosphate + D-glucose  (cytosol)